One subsystem of AGORA2 Mesorhizobium loti MAFF303099, a genome-scale metabolic model of Mesorhizobium loti MAFF303099, version 2.01: 10 reactions and 15 genes.
Reactions are grouped by the subsystem they have in other AGORA2 strains.

1. Carbamoyl-Phosphate Synthase (Glutamine-Hydrolysing), EC 6.3.5.5
   2 ATP + L-glutamine + H2O + Bicarbonate → 2 ADP + Carbamoyl phosphate + L-glutamate + 2 H+ + phosphate  (cytoplasm)
   Genes: 266835.9.2003_4.peg or 266835.9.2024_1.peg

2. aspartate carbamoyltransferase, EC 2.1.3.2
   L-aspartate + Carbamoyl phosphate → N-Carbamoyl-L-aspartate + H+ + phosphate  (cytoplasm)
   Genes: 266835.9.550_5.peg

3. Dihydroorotase, EC 3.5.2.3
   (S)-dihydroorotate + H2O ⇌ N-Carbamoyl-L-aspartate + H+  (cytoplasm)
   Genes: 266835.9.3515_6.peg or 266835.9.551_6.peg or 266835.9.6235_6.peg

4. CTP Synthase (Glutamine), EC 6.3.4.2
   ATP + L-glutamine + H2O + UTP → ADP + CTP + L-glutamate + 2 H+ + phosphate  (cytoplasm)
   Genes: 266835.9.486_19.peg

5. dihydoorotic acid dehydrogenase (quinone8), EC 1.3.5.2
   (S)-dihydroorotate + Ubiquinone-8 → Orotate + Ubiquinol-8  (cytoplasm)
   Genes: 266835.9.4515_12.peg

6. Orotidine-5-phosphate pyrophosphate phosphoribosyltransferase, EC 2.4.2.10
   Orotate + 5-Phospho-alpha-D-ribose 1-diphosphate → Orotidine 5-phosphate + Diphosphate  (cytoplasm)
   Genes: 266835.9.6210_13.peg

7. Orotidine-5-Phosphate Decarboxylase, EC 4.1.1.23
   H+ + Orotidine 5-phosphate → CO2 + UMP  (cytoplasm)
   Genes: 266835.9.3751_14.peg

8. dihydroorotic acid (menaquinone-8), EC 1.3.5.2
   (S)-dihydroorotate + Menaquinone 8 → Menaquinol 8 + Orotate  (cytoplasm)
   Genes: 266835.9.4515_12.peg

9. thymidine kinase GTPThymidine, EC 2.7.1.21
   GTP + Thymidine → dTMP + GDP + H+  (cytoplasm)

10. yUMP synthetase, EC 4.2.1.70
   alpha-D-Ribose 5-phosphate + uracil ⇌ H2O + Pseudouridine 5-phosphate  (cytoplasm)
   Genes: (g.571.peg.3468 and g.571.peg.3359) or (g.571.peg.1749 and unknown genes and g.571.peg.6390 and g.571.peg.2146)

Genes: 266835.9.550_5.peg, 266835.9.2003_4.peg, 266835.9.2024_1.peg, 266835.9.486_19.peg, 266835.9.4515_12.peg, 266835.9.3515_6.peg, 266835.9.551_6.peg, 266835.9.6235_6.peg, 266835.9.3751_14.peg, 266835.9.6210_13.peg, g.571.peg.3468, g.571.peg.3359, g.571.peg.1749, g.571.peg.6390, g.571.peg.2146

Subsystem: Pyrimidine synthesis